Type II secretion/Type IV pili in Sulfidibacter corallicola M133

Genome GCF_017498545.1 (Acidobacteriota); 17 of 27 orthologous groups present.

- FimT, Type IV pilus assembly protein FimT or FimU (COG4970): J3U87_RS06355 (WP_272932469.1, 215 aa), J3U87_RS18380 (WP_237377240.1, 187 aa)
- GspD, Type II/type III secretion systems/type IV pilus secretin GspD/PulD/PilQ/YscC/InvG/EscC/HrcC,GspD/ SctC family (COG1450): J3U87_RS00765 (WP_237381113.1, 766 aa), J3U87_RS01575 (WP_237381267.1, 595 aa), J3U87_RS12985 (WP_237383471.1, 748 aa), J3U87_RS16970 (WP_237384245.1, 785 aa), J3U87_RS31665 (WP_237379810.1, 753 aa)
- GspE, Type II secretion system/type IV pilus assembly ATPase GspE/PulE/PilB (COG2804): J3U87_RS01840 (WP_237381319.1, 776 aa), J3U87_RS10335 (WP_237382968.1, 539 aa), J3U87_RS11120 (WP_237383108.1, 576 aa), J3U87_RS12840 (WP_237383442.1, 223 aa), J3U87_RS12940 (WP_237383462.1, 595 aa), J3U87_RS14570 (WP_237383783.1, 632 aa), J3U87_RS16995 (WP_237384250.1, 527 aa), J3U87_RS21390 (WP_237377813.1, 594 aa), J3U87_RS31660 (WP_237379809.1, 460 aa)
- GspF, Type II secretion system/type IV pilus membrane platform protein GspF/PulF/PilC (COG1459): J3U87_RS11110 (WP_237383106.1, 399 aa), J3U87_RS12945 (WP_237383463.1, 410 aa), J3U87_RS16245 (WP_237384104.1, 415 aa), J3U87_RS17000 (WP_237384251.1, 399 aa), J3U87_RS31650 (WP_237379807.1, 392 aa)
- GspL, Type II secretion system/type IV pilus alignment protein GspL/PulL/PilM (COG4972): J3U87_RS11175 (WP_237383118.1, 344 aa), J3U87_RS12975 (WP_237383469.1, 470 aa)
- GspM, Type II secretion system/type IV pilus alignment protein GspM/PulM/PilN (COG3166): J3U87_RS11170 (WP_237383117.1, 235 aa), J3U87_RS12975 (WP_237383469.1, 470 aa)
- GspO, Type II secretion system/type IV prepilin peptidase GspO/PulO/PilD (COG1989): J3U87_RS06645 (WP_237382251.1, 289 aa), J3U87_RS19795 (WP_237377508.1, 151 aa)
- GspO, Type II secretion system/type IV prepilin peptidase GspO/PulO/PilD (COG2165): J3U87_RS06345 (WP_237382191.1, 442 aa), J3U87_RS11095 (WP_237383103.1, 138 aa), J3U87_RS12950 (WP_237383464.1, 140 aa), J3U87_RS12960 (WP_237383466.1, 143 aa), J3U87_RS12965 (WP_237383467.1, 361 aa), J3U87_RS16960 (WP_237384243.1, 137 aa), J3U87_RS16965 (WP_237384244.1, 160 aa), J3U87_RS31655 (WP_237379808.1, 138 aa), J3U87_RS34120 (WP_237380543.1, 143 aa)
- ComE, Type II secretion system/DNA uptake membrane channel ComE/HofQ (COG4796): J3U87_RS11155 (WP_237383114.1, 930 aa), J3U87_RS19505 (WP_237377452.1, 215 aa)
- PilO, Type II secretion system/type IV pilus alignment protein PilO (COG3167): J3U87_RS11165 (WP_237383116.1, 210 aa), J3U87_RS16980 (WP_237384247.1, 186 aa)
- FimV, Type IV pilus assembly protein FimV (COG3170): J3U87_RS03090 (WP_237381562.1, 2028 aa), J3U87_RS21975 (WP_237377925.1, 3690 aa)
- PilA, Type IV pilus major pilin PilA (COG4969): J3U87_RS34460 (WP_237380669.1, 175 aa), J3U87_RS35095 (WP_272932440.1, 182 aa)
- PilE, Type IV pilus minor pilin/pseudopilin PilE (COG4968): J3U87_RS34965 (WP_272932468.1, 154 aa)
- PilF, Type IV pilus assembly pilotin PilF, contains TPR repeats (COG3063): J3U87_RS01730 (WP_237381298.1, 740 aa), J3U87_RS02190 (WP_237381386.1, 1077 aa), J3U87_RS02430 (WP_237381434.1, 768 aa), J3U87_RS02930 (WP_237381530.1, 1188 aa), J3U87_RS03240 (WP_237381592.1, 993 aa), J3U87_RS03340 (WP_237381612.1, 965 aa), J3U87_RS03505 (WP_237381644.1, 1027 aa), J3U87_RS05320 (WP_237381995.1, 1049 aa), J3U87_RS05645 (WP_237382058.1, 631 aa), J3U87_RS07985 (WP_237382512.1, 1074 aa), J3U87_RS08365 (WP_237382586.1, 944 aa), J3U87_RS10310 (WP_237382963.1, 267 aa), J3U87_RS10365 (WP_237382974.1, 152 aa), J3U87_RS10460 (WP_237382992.1, 766 aa), J3U87_RS10725 (WP_237383040.1, 735 aa), J3U87_RS10870 (WP_237383062.1, 612 aa), J3U87_RS13120 (WP_237383498.1, 1196 aa), J3U87_RS14490 (WP_237383768.1, 873 aa), J3U87_RS17450 (WP_237384336.1, 1021 aa), J3U87_RS18250 (WP_237377217.1, 850 aa), J3U87_RS21905 (WP_237377913.1, 1040 aa), J3U87_RS23445 (WP_237378210.1, 1225 aa), J3U87_RS23455 (WP_237378212.1, 1204 aa), J3U87_RS24880 (WP_237378490.1, 917 aa), J3U87_RS25535 (WP_237378618.1, 974 aa), J3U87_RS25625 (WP_237378636.1, 482 aa), J3U87_RS27360 (WP_237378965.1, 378 aa), J3U87_RS29530 (WP_237379388.1, 1151 aa), J3U87_RS31315 (WP_237379740.1, 308 aa), J3U87_RS33805 (WP_237380422.1, 973 aa), J3U87_RS34530 (WP_237380695.1, 935 aa), J3U87_RS34540 (WP_237380698.1, 1178 aa), J3U87_RS34995 (WP_272932478.1, 935 aa)
- PilT, Type IV pilus retraction ATPase PilT/PilU (COG2805): J3U87_RS08965 (WP_237382701.1, 394 aa), J3U87_RS09700 (WP_237382845.1, 416 aa), J3U87_RS10580 (WP_237383015.1, 360 aa), J3U87_RS10585 (WP_237383016.1, 558 aa), J3U87_RS11115 (WP_237383107.1, 380 aa), J3U87_RS15185 (WP_237383900.1, 465 aa), J3U87_RS21500 (WP_237377834.1, 347 aa), J3U87_RS21505 (WP_237377835.1, 522 aa)
- PilV, Type IV pilus minor pilin/pseudopilin PilV (COG4967): J3U87_RS06350 (WP_237382192.1, 176 aa)
- PilY1, Type IV pilus tip-associated adhesin PilY1 (COG3419): J3U87_RS06335 (WP_237382189.1, 1369 aa), J3U87_RS06365 (WP_237382195.1, 1365 aa)
Not found in this genome: EpsS (COG6003), GspC (COG3031), GspN (COG6001), GspS (COG6002), PulJ (COG4795), PilJ (COG6004), PilW (COG4966), PilX (COG4726), PilX2 (COG6006), PilY2 (COG6005)
